Valine, leucine and isoleucine biosynthesis - Thalassobaculum sp. OXR-137
KEGG pathway thar00290
Organism: Thalassobaculum sp. OXR-137 (Prokaryotes > Bacteria > Alphaproteobacteria > Thalassobaculum)
Genes are placed on KEGG's reference pathway by orthology. The organism may not use every step.
Class: Metabolism > Amino acid metabolism

Valine/isoleucine biosynthesis, pyruvate => valine / 2-oxobutanoate => isoleucine (module M00019, complete in this genome)
(1) Pyruvate => (S)-2-Acetolactate. (S)-2-Acetolactate + CO2 <=> 2 Pyruvate (R00226, EC 2.2.1.6). Catalysed by acetolactate synthase I/II/III large subunit: T8K17_00045, T8K17_00585, T8K17_09605, T8K17_10600, T8K17_10880, T8K17_19365, T8K17_19650, T8K17_19785, T8K17_20065; acetolactate synthase I/III small subunit: ilvN (T8K17_00580).
(2) (S)-2-Acetolactate <=> 3-Hydroxy-3-methyl-2-oxobutanoic acid (R05071, EC 1.1.1.86). Catalysed by ketol-acid reductoisomerase: ilvC (T8K17_00575).
(3) 3-Hydroxy-3-methyl-2-oxobutanoic acid <=> (R)-2,3-Dihydroxy-3-methylbutanoate. (R)-2,3-Dihydroxy-3-methylbutanoate + NADP+ <=> 3-Hydroxy-3-methyl-2-oxobutanoic acid + NADPH + H+ (R04440, EC 1.1.1.86). Catalysed by ketol-acid reductoisomerase: ilvC.
  Alternative to steps 2-3: (S)-2-Acetolactate => (R)-2,3-Dihydroxy-3-methylbutanoate. (R)-2,3-Dihydroxy-3-methylbutanoate + NADP+ <=> (S)-2-Acetolactate + NADPH + H+ (R04439, EC 1.1.1.86). Catalysed by ketol-acid reductoisomerase: ilvC.
(4) (R)-2,3-Dihydroxy-3-methylbutanoate => 3-Methyl-2-oxobutanoic acid. (R)-2,3-Dihydroxy-3-methylbutanoate <=> 3-Methyl-2-oxobutanoic acid + H2O (R04441, EC 4.2.1.9). Catalysed by dihydroxy-acid dehydratase: T8K17_21400.
(5) 3-Methyl-2-oxobutanoic acid => L-Valine. L-Valine + 2-Oxoglutarate <=> 3-Methyl-2-oxobutanoic acid + L-Glutamate (R01214, EC 2.6.1.42). Catalysed by branched-chain amino acid aminotransferase: T8K17_10205, T8K17_12945, T8K17_13445, T8K17_17655.
(6) New starting compound: 2-Oxobutanoate => (S)-2-Aceto-2-hydroxybutanoate. Pyruvate + 2-Oxobutanoate <=> (S)-2-Aceto-2-hydroxybutanoate + CO2 (R08648, EC 2.2.1.6). Catalysed by acetolactate synthase I/II/III large subunit: T8K17_00045, T8K17_00585, T8K17_09605, T8K17_10600, T8K17_10880, T8K17_19365, T8K17_19650, T8K17_19785, T8K17_20065; acetolactate synthase I/III small subunit: ilvN.
(7) (S)-2-Aceto-2-hydroxybutanoate <=> (R)-3-Hydroxy-3-methyl-2-oxopentanoate (R05069, EC 1.1.1.86). Catalysed by ketol-acid reductoisomerase: ilvC.
(8) (R)-3-Hydroxy-3-methyl-2-oxopentanoate <=> (R)-2,3-Dihydroxy-3-methylpentanoate. (R)-2,3-Dihydroxy-3-methylpentanoate + NADP+ <=> (R)-3-Hydroxy-3-methyl-2-oxopentanoate + NADPH + H+ (R05068, EC 1.1.1.86). Catalysed by ketol-acid reductoisomerase: ilvC.
(9) (R)-2,3-Dihydroxy-3-methylpentanoate => (S)-3-Methyl-2-oxopentanoic acid. (R)-2,3-Dihydroxy-3-methylpentanoate <=> (S)-3-Methyl-2-oxopentanoic acid + H2O (R05070, EC 4.2.1.9). Catalysed by dihydroxy-acid dehydratase: T8K17_21400.
(10) (S)-3-Methyl-2-oxopentanoic acid => L-Isoleucine. L-Isoleucine + 2-Oxoglutarate <=> (S)-3-Methyl-2-oxopentanoic acid + L-Glutamate (R02199, EC 2.6.1.42). Catalysed by branched-chain amino acid aminotransferase: T8K17_10205, T8K17_12945, T8K17_13445, T8K17_17655.

Leucine biosynthesis, 2-oxoisovalerate => 2-oxoisocaproate (module M00432, complete in this genome)
(1) 3-Methyl-2-oxobutanoic acid + Acetyl-CoA => alpha-Isopropylmalate. alpha-Isopropylmalate + CoA <=> Acetyl-CoA + 3-Methyl-2-oxobutanoic acid + H2O (R01213, EC 2.3.3.13). Catalysed by 2-isopropylmalate synthase: cimA (T8K17_24215), leuA (T8K17_06545).
(2) alpha-Isopropylmalate <=> (2R,3S)-3-Isopropylmalate. alpha-Isopropylmalate <=> 2-Isopropylmaleate + H2O (R03968, EC 4.2.1.33). Catalysed by 3-isopropylmalate/(R)-2-methylmalate dehydratase large subunit: leuC (T8K17_02090), leuC (T8K17_06030); 3-isopropylmalate/(R)-2-methylmalate dehydratase small subunit: leuD (T8K17_02095), leuD (T8K17_06020). Then: (2R,3S)-3-Isopropylmalate <=> 2-Isopropylmaleate + H2O (R04001, EC 4.2.1.33). Catalysed by 3-isopropylmalate/(R)-2-methylmalate dehydratase large subunit: leuC; 3-isopropylmalate/(R)-2-methylmalate dehydratase small subunit: leuD.
(3) (2R,3S)-3-Isopropylmalate => 4-Methyl-2-oxopentanoate. (2R,3S)-3-Isopropylmalate + NAD+ <=> (2S)-2-Isopropyl-3-oxosuccinate + NADH + H+ (R04426, EC 1.1.1.85). Catalysed by 3-isopropylmalate dehydrogenase: T8K17_24305, T8K17_24470, leuB (T8K17_06015). Then: 4-Methyl-2-oxopentanoate + CO2 <=> (2S)-2-Isopropyl-3-oxosuccinate (R01652). Non-enzymatic.

Isoleucine biosynthesis, pyruvate => 2-oxobutanoate (module M00535, partly present)
(1) Pyruvate => (R)-2-Methylmalate. Reaction R07399. No gene is listed for this step.
(2) (R)-2-Methylmalate => 2-Methylmaleate. (R)-2-Methylmalate <=> 2-Methylmaleate + H2O (R03896, EC 4.2.1.35). Catalysed by 3-isopropylmalate/(R)-2-methylmalate dehydratase large subunit: leuC; 3-isopropylmalate/(R)-2-methylmalate dehydratase small subunit: leuD.
(3) 2-Methylmaleate => D-erythro-3-Methylmalate. 2-Methylmaleate + H2O <=> D-erythro-3-Methylmalate (R03898, EC 4.2.1.35). Catalysed by 3-isopropylmalate/(R)-2-methylmalate dehydratase large subunit: leuC; 3-isopropylmalate/(R)-2-methylmalate dehydratase small subunit: leuD.
(4) D-erythro-3-Methylmalate => 2-Oxobutanoate. 2-Oxobutanoate + CO2 + NADH + H+ <=> D-erythro-3-Methylmalate + NAD+ (R00994, EC 1.1.1.85). Catalysed by 3-isopropylmalate dehydrogenase: T8K17_24305, T8K17_24470, leuB.

Further reactions
  L-Threonine => 2-Oxobutanoate. L-Threonine <=> 2-Oxobutanoate + Ammonia (R00996, EC 4.3.1.19). Catalysed by threonine dehydratase: T8K17_24365, T8K17_06090, T8K17_17575.
  L-Leucine <=> 4-Methyl-2-oxopentanoate. L-Leucine + 2-Oxoglutarate <=> 4-Methyl-2-oxopentanoate + L-Glutamate (R01090, EC 2.6.1.42). Catalysed by branched-chain amino acid aminotransferase: T8K17_10205, T8K17_12945, T8K17_13445, T8K17_17655.

Compounds on the reference map, across all species
Pyruvate; Acetyl-CoA; 2-Oxobutanoate; L-Leucine; 3-Methyl-2-oxobutanoic acid; L-Valine; L-Threonine; 4-Methyl-2-oxopentanoate; L-Isoleucine; (S)-3-Methyl-2-oxopentanoic acid; 2-Methylmaleate; alpha-Isopropylmalate; (R)-2-Methylmalate; 2-Isopropylmaleate; 3-Hydroxy-3-methyl-2-oxobutanoic acid; (2S)-2-Isopropyl-3-oxosuccinate; (R)-2,3-Dihydroxy-3-methylbutanoate; (2R,3S)-3-Isopropylmalate; (S)-2-Aceto-2-hydroxybutanoate; (R)-2,3-Dihydroxy-3-methylpentanoate; (S)-2-Acetolactate; D-erythro-3-Methylmalate; (R)-3-Hydroxy-3-methyl-2-oxopentanoate

Modules complete in this genome
  Valine/isoleucine biosynthesis, pyruvate => valine / 2-oxobutanoate => isoleucine (M00019)
  Isoleucine biosynthesis, threonine => 2-oxobutanoate => isoleucine (M00570)
  Leucine biosynthesis, 2-oxoisovalerate => 2-oxoisocaproate (M00432)

Related pathways
  Glycine, serine and threonine metabolism; Valine, leucine and isoleucine degradation; Pyruvate metabolism
